Pyruvate metabolism in Hyphomicrobium sulfonivorans WDL6
Subsystem of EMBL GEMs Hyphomicrobium sulfonivorans WDL6, a genome-scale metabolic model of Hyphomicrobium sulfonivorans WDL6. It holds 4 reactions and 2 genes.
The model file names no subsystems; reactions are grouped by the subsystem or pathway that their identifiers have in BiGG, VMH, KEGG or MetaCyc, so a group may be only a fragment of its pathway.

- Acetate + ATP + CoA => Acetyl-CoA + AMP + Diphosphate in the cytosol. Acetyl-CoA synthetase (EC 6.2.1.1), encoded by WP_068459797.1.
- Acetol + H+ + NADPH => (S)-Propane-1,2-diol + NADP+ in the cytosol. Aldose reductase (acetol), no gene assigned.
- Acetaldehyde + H+ + NADH => Ethanol + NAD+ in the cytosol. Alcohol dehydrogenase  reverse rxn  acetaldehyde   ethanol (EC 1.1.1.71), encoded by WP_068462015.1.
- Ethanol + NAD+ <=> Acetaldehyde + H+ + NADH in the cytosol. Alcohol dehydrogenase (ethanol) (EC 1.1.1.71), encoded by WP_068462015.1.